RNA processing > pre-RNA splicing > U12-type-intron-specific minor spliceosome > U11 small nuclear ribonucleoprotein particle (snRNP) > protein factor (U11-35K)
Cucumis sativus, MapMan bin assignment (MapMan store resource 536)

Identifier: 16.1.2.1.1
Parent bin: RNA processing > pre-RNA splicing > U12-type-intron-specific minor spliceosome > U11 small nuclear ribonucleoprotein particle (snRNP)

Genes assigned to this bin (1):
- csav3_3g015860
